Teichoic acid biosynthesis in Monoglobus pectinilyticus

Class: Cell wall biogenesis. Proteins placed by automatic annotation (unreviewed entries).

Member: N-acetylglucosaminyldiphosphoundecaprenol N-acetyl-beta-D-mannosaminyltransferase (EC 2.4.1.187). Genes: B9O19_01226 (A0A2K9P2B5)
  UDP-N-acetyl-alpha-D-mannosamine + N-acetyl-alpha-D-glucosaminyl-di-trans,octa-cis-undecaprenyl diphosphate = N-acetyl-beta-D-mannosaminyl-(1->4)-N-acetyl-alpha-D-glucosaminyl di-trans,octa-cis-undecaprenyl diphosphate + UDP + H(+) [RHEA:16053]
